Teichoic acid biosynthesis - Thermobispora bispora
KEGG pathway tbi00552
Organism: Thermobispora bispora (Prokaryotes > Bacteria > Actinomycetota > Thermobispora)
Projected from a reference pathway through KEGG orthologs, so not all of it need apply to this organism.
Class: Metabolism > Glycan biosynthesis and metabolism

Teichoic acids (TAs) are a class of cell surface glycopolymers found in the cell wall of Gram-positive bacteria. They are anionic polymers consisting of glycerol phosphate (GroP) or ribitol phosphate (RboP) repeat units linked by phosphodiester bonds. There are two types of teichoic acids: wall teichoic acid (WTA), which is attached to peptidoglycan by a disaccharide linkage unit, and lipoteichoic acid (LTA), which is attached to the plasma membrane by the Glc-DAG anchor. The repat units of both WTA and LTA may further be modified by glycosyl residues and/or D-alanine esters, generating structural variations.

Reactions:
- di-trans,poly-cis-Undecaprenyl diphosphate => di-trans,poly-cis-Undecaprenyl phosphate. di-trans,poly-cis-Undecaprenyl diphosphate + H2O <=> di-trans,poly-cis-Undecaprenyl phosphate + Orthophosphate (R05627, EC 3.6.1.27). Catalysed by undecaprenyl-diphosphatase: Tbis_1937.
- UDP-N-acetyl-D-glucosamine + di-trans,poly-cis-Undecaprenyl phosphate => N-Acetyl-alpha-D-glucosaminyl-diphospho-ditrans,octacis-undecaprenol. UDP-N-acetyl-D-glucosamine + di-trans,poly-cis-Undecaprenyl phosphate <=> N-Acetyl-alpha-D-glucosaminyl-diphospho-ditrans,octacis-undecaprenol + UMP (R12859, EC 2.7.8.33). Catalysed by UDP-GlcNAc:undecaprenyl-phosphate/decaprenyl-phosphate GlcNAc-1-phosphate transferase: Tbis_0891, Tbis_2197.
- CDP-glycerol + 4-O-[(2R)-1-Glycerophospho]-N-acetyl-beta-D-mannosaminyl-(1->4)-N-acetyl-alpha-D-glucosaminyl-diphospho-ditrans,octacis-undecaprenol => PolyGroP-WTA. n CDP-glycerol + 4-O-[(2R)-1-Glycerophospho]-N-acetyl-beta-D-mannosaminyl-(1->4)-N-acetyl-alpha-D-glucosaminyl-diphospho-ditrans,octacis-undecaprenol <=> n CMP + PolyGroP-WTA (R12861, EC 2.7.8.12). Catalysed by CDP-glycerol glycerophosphotransferase: Tbis_0636, Tbis_0637, Tbis_2975.
- (GlcNAc)1 (Gro)2 (ManNAc)1 (Rib-ol)1 (*)1 (P)3 (PP-Und)1 + UDP-N-acetyl-D-glucosamine => beta-O-GlcNAcylated WTA. n UDP-N-acetyl-D-glucosamine + G13173 <=> n UDP + beta-O-GlcNAcylated WTA (R12872, EC 2.4.1.355). Catalysed by poly(ribitol-phosphate) beta-N-acetylglucosaminyltransferase: Tbis_0511.
